A KEGG organism pathway
Organism: Cupriavidus sp. USMAHM13 (Prokaryotes > Bacteria > Betaproteobacteria > Cupriavidus)
The steps and any description are KEGG's general ones. This genome's genes are matched to them by orthology.

Reaction sequence 1 (genes listed for only part of it):
(1) Tetrahydrofolate <=> 5,10-Methylenetetrahydrofolate. 5,10-Methylenetetrahydrofolate + Glycine + H2O <=> Tetrahydrofolate + L-Serine (R00945, EC 2.1.2.1). Catalysed by glycine hydroxymethyltransferase: glyA (BKK81_15765).
(2) 5,10-Methylenetetrahydrofolate <=> 5,10-Methenyltetrahydrofolate. 5,10-Methylenetetrahydrofolate + NADP+ <=> 5,10-Methenyltetrahydrofolate + NADPH (R01220, EC 1.5.1.5). Catalysed by methylenetetrahydrofolate dehydrogenase (NADP+) / methenyltetrahydrofolate cyclohydrolase: BKK81_12935.
(3) 5,10-Methenyltetrahydrofolate <=> 10-Formyltetrahydrofolate. 5,10-Methenyltetrahydrofolate + H2O <=> 10-Formyltetrahydrofolate + H+ (R01655, EC 3.5.4.9). Catalysed by methylenetetrahydrofolate dehydrogenase (NADP+) / methenyltetrahydrofolate cyclohydrolase: BKK81_12935.
(4) 10-Formyltetrahydrofolate <=> Tetrahydrofolate. Reaction R00943. No gene is listed for this step.

Further reactions:
- 5-Methyltetrahydrofolate <=> Tetrahydrofolate. 5-Methyltetrahydrofolate + L-Homocysteine <=> Tetrahydrofolate + L-Methionine (R00946, EC 2.1.1.13). Catalysed by 5-methyltetrahydrofolate--homocysteine methyltransferase: BKK81_03120.
- Tetrahydrofolate <=> 5,10-Methylenetetrahydrofolate. [Protein]-S8-aminomethyldihydrolipoyllysine + Tetrahydrofolate <=> Dihydrolipoylprotein + 5,10-Methylenetetrahydrofolate + Ammonia (R04125, EC 2.1.2.10). Catalysed by glycine cleavage system T protein (aminomethyltransferase): BKK81_01210.
- 5,10-Methylenetetrahydrofolate <=> Dihydrofolate. dUMP + 5,10-Methylenetetrahydrofolate <=> Dihydrofolate + dTMP (R02101, EC 2.1.1.45). Catalysed by thymidylate synthase: BKK81_15200.
- Dihydrofolate <=> Tetrahydrofolate. Tetrahydrofolate + NAD+ <=> Dihydrofolate + NADH + H+ (R00936, EC 1.5.1.3). Catalysed by dihydrofolate reductase: BKK81_15205.
- Dihydrofolate <=> Tetrahydrofolate. Tetrahydrofolate + NADP+ <=> Dihydrofolate + NADPH + H+ (R00939, EC 1.5.1.3). Catalysed by dihydrofolate reductase: BKK81_15205.
- 5,10-Methylenetetrahydrofolate => 5-Methyltetrahydrofolate. 5-Methyltetrahydrofolate + NAD+ <=> 5,10-Methylenetetrahydrofolate + NADH + H+ (R07168, EC 1.5.1.54). Catalysed by methylenetetrahydrofolate reductase (NADH): BKK81_03595.
- 5,10-Methenyltetrahydrofolate => Folinic acid. Folinic acid <=> 5,10-Methenyltetrahydrofolate + H2O (R02300, EC 2.1.2.10). Catalysed by glycine cleavage system T protein (aminomethyltransferase): BKK81_01210.
- Folinic acid => 5,10-Methenyltetrahydrofolate. ATP + Folinic acid + H+ <=> ADP + Orthophosphate + 5,10-Methenyltetrahydrofolate (R02301, EC 6.3.3.2). Catalysed by 5-formyltetrahydrofolate cyclo-ligase: BKK81_03625.
- 5,10-Methenyltetrahydrofolate => Tetrahydrofolate. 5'-Phosphoribosylglycinamide + 5,10-Methenyltetrahydrofolate + H2O <=> 5'-Phosphoribosyl-N-formylglycinamide + Tetrahydrofolate (R04326, EC 2.1.2.2). Catalysed by phosphoribosylglycinamide formyltransferase 1: BKK81_16625.
- 10-Formyltetrahydrofolate => Tetrahydrofolate. 10-Formyltetrahydrofolate + H2O <=> Formate + Tetrahydrofolate (R00944, EC 3.5.1.10). Catalysed by formyltetrahydrofolate deformylase: BKK81_14345.
- 10-Formyltetrahydrofolate => Tetrahydrofolate. L-Methionyl-tRNA + 10-Formyltetrahydrofolate <=> Tetrahydrofolate + N-Formylmethionyl-tRNA (R03940, EC 2.1.2.9). Catalysed by methionyl-tRNA formyltransferase: BKK81_28820, BKK81_01585.
- 10-Formyltetrahydrofolate <=> Tetrahydrofolate. 10-Formyltetrahydrofolate + 5'-Phosphoribosylglycinamide <=> Tetrahydrofolate + 5'-Phosphoribosyl-N-formylglycinamide (R04325, EC 2.1.2.2). Catalysed by phosphoribosylglycinamide formyltransferase 1: BKK81_16625.
- 10-Formyltetrahydrofolate <=> Tetrahydrofolate. 10-Formyltetrahydrofolate + 1-(5'-Phosphoribosyl)-5-amino-4-imidazolecarboxamide <=> Tetrahydrofolate + 1-(5'-Phosphoribosyl)-5-formamido-4-imidazolecarboxamide (R04560, EC 2.1.2.3). Catalysed by phosphoribosylaminoimidazolecarboxamide formyltransferase / IMP cyclohydrolase: BKK81_04875.
- Folate => Tetrahydrofolate. Tetrahydrofolate + 2 NAD+ <=> Folate + 2 NADH + 2 H+ (R00937, EC 1.5.1.3). Catalysed by dihydrofolate reductase: BKK81_15205.
- Folate => Tetrahydrofolate. Tetrahydrofolate + 2 NADP+ <=> Folate + 2 NADPH + 2 H+ (R00940, EC 1.5.1.3). Catalysed by dihydrofolate reductase: BKK81_15205.
- Folate <=> Dihydrofolate. Dihydrofolate + NAD+ <=> Folate + NADH + H+ (R02235, EC 1.5.1.3). Catalysed by dihydrofolate reductase: BKK81_15205.
- Folate <=> Dihydrofolate. Dihydrofolate + NADP+ <=> Folate + NADPH + H+ (R02236, EC 1.5.1.3). Catalysed by dihydrofolate reductase: BKK81_15205.

The pathway described above: One carbon pool by folate - Cupriavidus sp. USMAHM13
KEGG pathway ccup00670
Class: Metabolism > Metabolism of cofactors and vitamins

Modules complete in this genome:
- Tetrahydrofolate biosynthesis, GTP => THF (M00126)
- Glycine cleavage system (M00621)
